Prnp
Organism: Rattus norvegicus (translated from human by orthology)
Modification: phosphorylation
Evidence: text mining, prediction, high-throughput screens or automatic expansion of pathway diagrams; not curated as such by hand; the effect may be indirect
Protein name: Major prion protein

Proteins and sites reported downstream:
1. Gsk3b: Ser9 [REACH; PMID 24810941]
2. Mapt: Ser513 [REACH; PMID 17965932]